Citrate cycle (TCA cycle) - Spiroplasma corruscae
KEGG pathway scou00020
Organism: Spiroplasma corruscae (Prokaryotes > Bacteria > Mycoplasmatota > Spiroplasma)
Derived from the reference map by orthology, which does not show that the pathway is active here.
Class: Metabolism > Carbohydrate metabolism

[Pyruvate oxidation, pyruvate => acetyl-CoA (module M00307, complete in this genome)]
1) Pyruvate + Thiamin diphosphate => 2-(alpha-Hydroxyethyl)thiamine diphosphate. Pyruvate + Thiamin diphosphate <=> 2-(alpha-Hydroxyethyl)thiamine diphosphate + CO2 (R00014, EC 1.2.4.1). Catalysed by pyruvate dehydrogenase E1 component subunit alpha: pdhA (SCORR_v1c04310); pyruvate dehydrogenase E1 component subunit beta: pdhB (SCORR_v1c04320).
2) 2-(alpha-Hydroxyethyl)thiamine diphosphate + Enzyme N6-(lipoyl)lysine <=> [Dihydrolipoyllysine-residue acetyltransferase] S-acetyldihydrolipoyllysine + Thiamin diphosphate (R03270, EC 1.2.4.1). Catalysed by pyruvate dehydrogenase E1 component subunit alpha: pdhA; pyruvate dehydrogenase E1 component subunit beta: pdhB.
3) [Dihydrolipoyllysine-residue acetyltransferase] S-acetyldihydrolipoyllysine <=> Acetyl-CoA + Enzyme N6-(dihydrolipoyl)lysine. Acetyl-CoA + Enzyme N6-(dihydrolipoyl)lysine <=> CoA + [Dihydrolipoyllysine-residue acetyltransferase] S-acetyldihydrolipoyllysine (R02569, EC 2.3.1.12). Catalysed by pyruvate dehydrogenase E2 component (dihydrolipoyllysine-residue acetyltransferase): pdhC (SCORR_v1c04330).
  Alternative to steps 1-3: Pyruvate => Acetyl-CoA. Pyruvate + CoA + NAD+ <=> Acetyl-CoA + CO2 + NADH + H+ (R00209, EC 1.2.1.104). Catalysed by pyruvate dehydrogenase E1 component subunit alpha: pdhA; pyruvate dehydrogenase E1 component subunit beta: pdhB; dihydrolipoyl dehydrogenase: pdhD (SCORR_v1c04340); pyruvate dehydrogenase E2 component (dihydrolipoyllysine-residue acetyltransferase): pdhC.
4) Enzyme N6-(dihydrolipoyl)lysine <=> Enzyme N6-(lipoyl)lysine. Enzyme N6-(dihydrolipoyl)lysine + NAD+ <=> Enzyme N6-(lipoyl)lysine + NADH + H+ (R07618, EC 1.8.1.4). Catalysed by dihydrolipoyl dehydrogenase: pdhD.

[Modules complete in this genome]
  Pyruvate oxidation, pyruvate => acetyl-CoA (M00307)
